Pathway: ABC transporters - Centruroides vittatus (striped bark scorpion)
KEGG pathway cvs02010
Organism: Centruroides vittatus (striped bark scorpion) (Eukaryotes > Animals > other Arthropods > Chelicerates)
Derived from the reference map by orthology, which does not show that the pathway is active here.
Only part of this genome's gene assignments is listed here.
Class: Environmental Information Processing > Membrane transport

[Genes]
  136979585: ATP-binding cassette sub-family C member 9-like [K05033]
  136969865: phospholipid-transporting ATPase ABCA1-like isoform X1 [K05641]
  136979641: ATP-binding cassette sub-family A member 2-like [K05642]
  136977415: ATP-binding cassette sub-family A member 17-like isoform X1 [K05643]
  136984942: LOW QUALITY PROTEIN: phospholipid-transporting ATPase ABCA3-like [K05643]
  136984953: phospholipid-transporting ATPase ABCA3-like [K05643]
  136984955: LOW QUALITY PROTEIN: phospholipid-transporting ATPase ABCA3-like [K05643]
  136986769: phospholipid-transporting ATPase ABCA3-like isoform X1 [K05643]
  136980939: cholesterol transporter ABCA5-like [K05648]
  136973326: mitochondrial potassium channel ATP-binding subunit-like [K05655]
  136984819: ATP-binding cassette sub-family B member 10, mitochondrial-like [K05657]
  136974554: ATP-dependent translocase ABCB1-like [K05658; EC 7.6.2.2]
  136985413: ATP-dependent translocase ABCB1-like [K05658; EC 7.6.2.2]
  Hmt-1 (136978803): (RefSeq) ATP-binding cassette sub-family B member 6 [K05661]
  136975016: iron-sulfur clusters transporter ABCB7, mitochondrial-like [K05662]
  136971014: multidrug resistance-associated protein 1-like isoform X1 [K05665; EC 7.6.2.3]
  136975141: LOW QUALITY PROTEIN: multidrug resistance-associated protein 1-like [K05665; EC 7.6.2.3]
  136977328: ATP-binding cassette sub-family C member 4-like [K05665; EC 7.6.2.3]
  136980486: multidrug resistance-associated protein 1-like [K05665; EC 7.6.2.3]
  136981254: multidrug resistance-associated protein 1-like [K05665; EC 7.6.2.3]
  136985803: multidrug resistance-associated protein 1-like [K05665; EC 7.6.2.3]
  136973199: ATP-binding cassette sub-family C member 5-like isoform X1 [K05668]
  136989034: ATP-binding cassette sub-family C member 12-like isoform X1 [K05668]
  136968336: ATP-binding cassette sub-family C member 4-like [K05673]
  136968340: ATP-binding cassette sub-family C member 4-like isoform X1 [K05673]
  136969018: ATP-binding cassette sub-family C member 4-like [K05673]
  136969030: ATP-binding cassette sub-family C member 4-like [K05673]
  136969140: ATP-binding cassette sub-family C member 4-like [K05673]
  136971008: ATP-binding cassette sub-family C member 4-like [K05673]
  136971189: ATP-binding cassette sub-family C member 4-like [K05673]
  136973062: ATP-binding cassette sub-family C member 4-like [K05673]
  136973122: ATP-binding cassette sub-family C member 4-like [K05673]
  136974134: ATP-binding cassette sub-family C member 4-like [K05673]
  136977278: ATP-binding cassette sub-family C member 4-like [K05673]
  136977279: ATP-binding cassette sub-family C member 4-like [K05673]
  136977303: ATP-binding cassette sub-family C member 4-like [K05673]
  136977305: ATP-binding cassette sub-family C member 4-like [K05673]
  136977324: ATP-binding cassette sub-family C member 4-like [K05673]
  136977326: ATP-binding cassette sub-family C member 4-like [K05673]
  136977327: ATP-binding cassette sub-family C member 4-like [K05673]
  136977330: ATP-binding cassette sub-family C member 4-like [K05673]
  136978155: ATP-binding cassette sub-family C member 4-like [K05673]
  136980079: ATP-binding cassette sub-family C member 4-like [K05673]
  136981678: ATP-binding cassette sub-family C member 4-like [K05673]
  136982305: ATP-binding cassette sub-family C member 4-like isoform X1 [K05673]
  136982308: ATP-binding cassette subfamily C member 4-like [K05673]
  136982333: ATP-binding cassette sub-family C member 4-like [K05673]
  136982334: ATP-binding cassette sub-family C member 4-like [K05673]
  136982508: ATP-binding cassette sub-family C member 4-like [K05673]
  136982509: ATP-binding cassette sub-family C member 4-like [K05673]
  136982513: ATP-binding cassette sub-family C member 4-like [K05673]
  136987499: ATP-binding cassette subfamily C member 4-like [K05673]
  136989609: LOW QUALITY PROTEIN: ATP-binding cassette sub-family C member 10 [K05674]
  Abcd1 (136974371): (RefSeq) ATP-binding cassette sub-family D member 2 [K05676; EC 7.6.2.4]
  Abcd3 (136973036): (RefSeq) ATP-binding cassette sub-family D member 3 [K05677; EC 7.6.2.4]
  136988747: lysosomal cobalamin transporter ABCD4-like [K05678; EC 7.6.2.8]
  136975629: ATP-binding cassette sub-family G member 1-like isoform X1 [K05679]
  136980990: ATP-binding cassette subfamily G member 4-like [K05679]
  136984957: ATP-binding cassette subfamily G member 4-like isoform X1 [K05679]
  136973651: ATP-binding cassette sub-family G member 5 [K05683]
  136978165: ATP-binding cassette sub-family G member 5-like [K05683]
  136973650: LOW QUALITY PROTEIN: ATP-binding cassette sub-family G member 8-like [K05684]
  136978189: ATP-binding cassette sub-family G member 8-like [K05684]
